MapMan bin: Coenzyme metabolism > prenylquinone biosynthesis > plastoquinone biosynthesis
Species: Arabidopsis thaliana
Database: MapMan bin assignment (PLAZA 5.0)
Identifier: 7.8.4
Parent bin: Coenzyme metabolism > prenylquinone biosynthesis
Child terms with annotated genes: Coenzyme metabolism > prenylquinone biosynthesis > plastoquinone biosynthesis > homogentisate solanesyltransferase (HST) (1); Coenzyme metabolism > prenylquinone biosynthesis > plastoquinone biosynthesis > MSBQ-methyltransferase (APG1) (1)

Coenzyme metabolism > prenylquinone biosynthesis > plastoquinone biosynthesis > homogentisate solanesyltransferase (HST) (1):
- HST

Coenzyme metabolism > prenylquinone biosynthesis > plastoquinone biosynthesis > MSBQ-methyltransferase (APG1) (1):
APG1
